Pyruvate oxidation in Pusillimonas T7-7

Genome GCF_000209655.1 (Betaproteobacteria); 5 of 10 orthologous groups present.

- AcoB, Pyruvate/2-oxoglutarate/acetoin dehydrogenase complex, dehydrogenase (E1) component, beta subunit (COG0022; EC 1.2.4.1): PT7_RS04090 (WP_013741916.1, 357 aa), PT7_RS12900 (WP_013743713.1, 323 aa), PT7_RS13600 (WP_013743860.1, 733 aa), PT7_RS16735 (WP_013744492.1, 731 aa)
  N(6)-[(R)-lipoyl]-L-lysyl-[protein] + pyruvate + H(+) = N(6)-[(R)-S(8)-acetyldihydrolipoyl]-L-lysyl-[protein] + CO2
- AceF, Pyruvate/2-oxoglutarate dehydrogenase complex, dihydrolipoamide acyltransferase (E2) component (COG0508; EC 2.3.1.12): PT7_RS02070 (WP_013741519.1, 398 aa), PT7_RS04095 (WP_013741917.1, 431 aa), PT7_RS04955 (WP_041682559.1, 570 aa), PT7_RS04960 (WP_013742094.1, 581 aa), PT7_RS12890 (WP_228129186.1, 445 aa), PT7_RS13590 (WP_013743858.1, 420 aa), PT7_RS16750 (WP_013744495.1, 390 aa)
  N(6)-[(R)-dihydrolipoyl]-L-lysyl-[protein] + acetyl-CoA = N(6)-[(R)-S(8)-acetyldihydrolipoyl]-L-lysyl-[protein] + CoA
- PorG, Pyruvate:ferredoxin oxidoreductase or related 2-oxoacid:ferredoxin oxidoreductase, gamma subunit (COG1014; EC 1.2.7.1): PT7_RS00665 (WP_013741225.1, 1184 aa), PT7_RS17155 (WP_013744580.1, 1176 aa)
  2 oxidized [2Fe-2S]-[ferredoxin] + pyruvate + CoA = 2 reduced [2Fe-2S]-[ferredoxin] + acetyl-CoA + CO2 + H(+)
- AcoA, TPP-dependent pyruvate or acetoin dehydrogenase subunit alpha (COG1071; EC 1.2.4.1): PT7_RS04085 (WP_013741915.1, 410 aa), PT7_RS12905 (WP_013743714.1, 322 aa), PT7_RS13600 (WP_013743860.1, 733 aa), PT7_RS16735 (WP_013744492.1, 731 aa)
  N(6)-[(R)-lipoyl]-L-lysyl-[protein] + pyruvate + H(+) = N(6)-[(R)-S(8)-acetyldihydrolipoyl]-L-lysyl-[protein] + CO2
- AceE, Pyruvate dehydrogenase complex, dehydrogenase (E1) component (COG2609; EC 1.2.4.1): PT7_RS04950 (WP_013742092.1, 903 aa), PT7_RS14710 (WP_041682779.1, 882 aa)
  N(6)-[(R)-lipoyl]-L-lysyl-[protein] + pyruvate + H(+) = N(6)-[(R)-S(8)-acetyldihydrolipoyl]-L-lysyl-[protein] + CO2
Not found in this genome: PorA (COG0674), PorB (COG1013), PorD (COG1144), PflD (COG1882), PDC1 (COG3961)
